A KEGG organism pathway
Organism: Sesamum indicum (sesame) (Eukaryotes > Plants > Eudicots > Sesame family)
Derived from the reference map by orthology, which does not show that the pathway is active here.

Reactions
L-Leucine <=> 4-Methyl-2-oxopentanoate. L-Leucine + 2-Oxoglutarate <=> 4-Methyl-2-oxopentanoate + L-Glutamate (R01090, EC 2.6.1.42). Catalysed by branched-chain amino acid aminotransferase: 105155643, 105161322, 105162194.
L-Valine <=> 3-Methyl-2-oxobutanoic acid. L-Valine + 2-Oxoglutarate <=> 3-Methyl-2-oxobutanoic acid + L-Glutamate (R01214, EC 2.6.1.42). Catalysed by branched-chain amino acid aminotransferase: 105155643, 105161322, 105162194.
L-Isoleucine <=> (S)-3-Methyl-2-oxopentanoic acid. L-Isoleucine + 2-Oxoglutarate <=> (S)-3-Methyl-2-oxopentanoic acid + L-Glutamate (R02199, EC 2.6.1.42). Catalysed by branched-chain amino acid aminotransferase: 105155643, 105161322, 105162194.
Indolylmethylthiohydroximate => Indolylmethyl-desulfoglucosinolate. Indolylmethylthiohydroximate + UDP-glucose <=> Indolylmethyl-desulfoglucosinolate + UDP (R08164, EC 2.4.1.195). Catalysed by N-hydroxythioamide S-beta-glucosyltransferase: UGT74B1 (105168211).
2-(2'-Methylthio)ethylmalic acid <=> 3-(2'-Methylthio)ethylmalic acid (R08620, EC 4.2.1.170). Catalysed by 3-isopropylmalate/(R)-2-methylmalate dehydratase large subunit: 105158613, 105171812.
2-Oxo-5-methylthiopentanoic acid <=> Homomethionine. 2-Oxo-5-methylthiopentanoic acid + L-Amino acid <=> Homomethionine + 2-Oxo acid (R08622, EC 2.6.1.-). Catalysed by branched-chain amino acid aminotransferase: 105155643, 105161322, 105162194.
4-Methylthiobutylthiohydroximate => 3-Methylthiopropyl-desulfoglucosinolate. 4-Methylthiobutylthiohydroximate + UDP-glucose <=> 3-Methylthiopropyl-desulfoglucosinolate + UDP (R08668, EC 2.4.1.195). Catalysed by N-hydroxythioamide S-beta-glucosyltransferase: UGT74B1.
2-(3'-Methylthio)propylmalic acid <=> 3-(3'-Methylthio)propylmalic acid (R08624, EC 4.2.1.170). Catalysed by 3-isopropylmalate/(R)-2-methylmalate dehydratase large subunit: 105158613, 105171812.
2-Oxo-6-methylthiohexanoic acid <=> Dihomomethionine. 2-Oxo-6-methylthiohexanoic acid + L-Amino acid <=> Dihomomethionine + 2-Oxo acid (R08626, EC 2.6.1.-). Catalysed by branched-chain amino acid aminotransferase: 105155643, 105161322, 105162194.
2-(4'-Methylthio)butylmalic acid <=> 3-(4'-Methylthio)butylmalic acid (R08628, EC 4.2.1.170). Catalysed by 3-isopropylmalate/(R)-2-methylmalate dehydratase large subunit: 105158613, 105171812.
2-(5'-Methylthio)pentylmalic acid <=> 3-(5'-Methylthio)pentylmalic acid (R08634, EC 4.2.1.170). Catalysed by 3-isopropylmalate/(R)-2-methylmalate dehydratase large subunit: 105158613, 105171812.
2-(6'-Methylthio)hexylmalic acid <=> 3-(6'-Methylthio)hexylmalic acid (R08641, EC 4.2.1.170). Catalysed by 3-isopropylmalate/(R)-2-methylmalate dehydratase large subunit: 105158613, 105171812.
2-(7'-Methylthio)heptylmalic acid <=> 3-(7'-Methylthio)heptylmalic acid (R08645, EC 4.2.1.170). Catalysed by 3-isopropylmalate/(R)-2-methylmalate dehydratase large subunit: 105158613, 105171812.
Phenylacetothiohydroximate => Benzyl-desulfoglucosinolate. UDP-glucose + Phenylacetothiohydroximate <=> UDP + Desulfoglucotropeolin (R03213, EC 2.4.1.195). Catalysed by N-hydroxythioamide S-beta-glucosyltransferase: UGT74B1.

The pathway described above: Glucosinolate biosynthesis - Sesamum indicum (sesame)
KEGG pathway sind00966
Class: Metabolism > Biosynthesis of other secondary metabolites
